Pathway: Fatty acid biosynthesis - Leptotrichia hofstadii
KEGG pathway lhf00061
Organism: Leptotrichia hofstadii (Prokaryotes > Bacteria > Fusobacteriota > Leptotrichia)
The steps and any description are KEGG's general ones. This genome's genes are matched to them by orthology.
Class: Metabolism > Lipid metabolism

## Fatty acid biosynthesis, elongation (module M00083, complete in this genome)
Step 1: Acetyl-[acyl-carrier protein] + Malonyl-[acyl-carrier protein] => Acetoacetyl-[acp]. Acetyl-[acyl-carrier protein] + Malonyl-[acyl-carrier protein] <=> Acetoacetyl-[acp] + CO2 + Acyl-carrier protein (R04355, EC 2.3.1.179). Catalysed by 3-oxoacyl-[acyl-carrier-protein] synthase II: JCM16775_0956.
Step 2: Acetoacetyl-[acp] <=> (3R)-3-Hydroxybutanoyl-[acyl-carrier protein]. (3R)-3-Hydroxybutanoyl-[acyl-carrier protein] + NADP+ <=> Acetoacetyl-[acp] + NADPH + H+ (R04533, EC 1.1.1.100). Catalysed by 3-oxoacyl-[acyl-carrier protein] reductase: JCM16775_0446, JCM16775_0859.
Step 3: (3R)-3-Hydroxybutanoyl-[acyl-carrier protein] <=> But-2-enoyl-[acyl-carrier protein]. (3R)-3-Hydroxybutanoyl-[acyl-carrier protein] <=> But-2-enoyl-[acyl-carrier protein] + H2O (R04428, EC 4.2.1.59). Catalysed by 3-hydroxyacyl-[acyl-carrier-protein] dehydratase: JCM16775_1388.
Step 4: But-2-enoyl-[acyl-carrier protein] <=> Butyryl-[acp]. Butyryl-[acp] + NAD+ <=> But-2-enoyl-[acyl-carrier protein] + NADH + H+ (R04429, EC 1.3.1.9). Catalysed by enoyl-[acyl-carrier protein] reductase / trans-2-enoyl-CoA reductase (NAD+): JCM16775_1698.
Step 5: Butyryl-[acp] + Malonyl-[acyl-carrier protein] => 3-Oxohexanoyl-[acp]. Butyryl-[acp] + Malonyl-[acyl-carrier protein] <=> 3-Oxohexanoyl-[acp] + CO2 + Acyl-carrier protein (R04952, EC 2.3.1.179). Catalysed by 3-oxoacyl-[acyl-carrier-protein] synthase II: JCM16775_0956.
Step 6: 3-Oxohexanoyl-[acp] <=> (3R)-3-Hydroxyhexanoyl-[acyl-carrier protein]. (3R)-3-Hydroxyhexanoyl-[acyl-carrier protein] + NADP+ <=> 3-Oxohexanoyl-[acp] + NADPH + H+ (R04953, EC 1.1.1.100). Catalysed by 3-oxoacyl-[acyl-carrier protein] reductase: JCM16775_0446, JCM16775_0859.
Step 7: (3R)-3-Hydroxyhexanoyl-[acyl-carrier protein] <=> trans-Hex-2-enoyl-[acp]. (3R)-3-Hydroxyhexanoyl-[acyl-carrier protein] <=> trans-Hex-2-enoyl-[acp] + H2O (R04954, EC 4.2.1.59). Catalysed by 3-hydroxyacyl-[acyl-carrier-protein] dehydratase: JCM16775_1388.
Step 8: trans-Hex-2-enoyl-[acp] <=> Hexanoyl-[acp]. Hexanoyl-[acp] + NAD+ <=> trans-Hex-2-enoyl-[acp] + NADH + H+ (R04955, EC 1.3.1.9). Catalysed by enoyl-[acyl-carrier protein] reductase / trans-2-enoyl-CoA reductase (NAD+): JCM16775_1698.
Step 9: Hexanoyl-[acp] + Malonyl-[acyl-carrier protein] => 3-Oxooctanoyl-[acp]. Hexanoyl-[acp] + Malonyl-[acyl-carrier protein] <=> 3-Oxooctanoyl-[acp] + CO2 + Acyl-carrier protein (R04957, EC 2.3.1.179). Catalysed by 3-oxoacyl-[acyl-carrier-protein] synthase II: JCM16775_0956.
Step 10: 3-Oxooctanoyl-[acp] <=> (3R)-3-Hydroxyoctanoyl-[acyl-carrier protein]. (3R)-3-Hydroxyoctanoyl-[acyl-carrier protein] + NADP+ <=> 3-Oxooctanoyl-[acp] + NADPH + H+ (R04536, EC 1.1.1.100). Catalysed by 3-oxoacyl-[acyl-carrier protein] reductase: JCM16775_0446, JCM16775_0859.
Step 11: (3R)-3-Hydroxyoctanoyl-[acyl-carrier protein] <=> trans-Oct-2-enoyl-[acp]. (3R)-3-Hydroxyoctanoyl-[acyl-carrier protein] <=> trans-Oct-2-enoyl-[acp] + H2O (R04537, EC 4.2.1.59). Catalysed by 3-hydroxyacyl-[acyl-carrier-protein] dehydratase: JCM16775_1388.
Step 12: trans-Oct-2-enoyl-[acp] <=> Octanoyl-[acp]. Octanoyl-[acp] + NAD+ <=> trans-Oct-2-enoyl-[acp] + NADH + H+ (R04958, EC 1.3.1.9). Catalysed by enoyl-[acyl-carrier protein] reductase / trans-2-enoyl-CoA reductase (NAD+): JCM16775_1698.
Step 13: Octanoyl-[acp] + Malonyl-[acyl-carrier protein] => 3-Oxodecanoyl-[acp]. Octanoyl-[acp] + Malonyl-[acyl-carrier protein] <=> 3-Oxodecanoyl-[acp] + CO2 + Acyl-carrier protein (R04960, EC 2.3.1.179). Catalysed by 3-oxoacyl-[acyl-carrier-protein] synthase II: JCM16775_0956.
Step 14: 3-Oxodecanoyl-[acp] <=> (3R)-3-Hydroxydecanoyl-[acyl-carrier protein]. (3R)-3-Hydroxydecanoyl-[acyl-carrier protein] + NADP+ <=> 3-Oxodecanoyl-[acp] + NADPH (R04534, EC 1.1.1.100). Catalysed by 3-oxoacyl-[acyl-carrier protein] reductase: JCM16775_0446, JCM16775_0859.
Step 15: (3R)-3-Hydroxydecanoyl-[acyl-carrier protein] <=> trans-Dec-2-enoyl-[acp]. (3R)-3-Hydroxydecanoyl-[acyl-carrier protein] <=> trans-Dec-2-enoyl-[acp] + H2O (R04535, EC 4.2.1.59). Catalysed by 3-hydroxyacyl-[acyl-carrier-protein] dehydratase: JCM16775_1388.
Step 16: trans-Dec-2-enoyl-[acp] <=> Decanoyl-[acp]. Decanoyl-[acp] + NAD+ <=> trans-Dec-2-enoyl-[acp] + NADH + H+ (R04961, EC 1.3.1.9). Catalysed by enoyl-[acyl-carrier protein] reductase / trans-2-enoyl-CoA reductase (NAD+): JCM16775_1698.
Step 17: Decanoyl-[acp] + Malonyl-[acyl-carrier protein] => 3-Oxododecanoyl-[acp]. Decanoyl-[acp] + Malonyl-[acyl-carrier protein] <=> 3-Oxododecanoyl-[acp] + CO2 + Acyl-carrier protein (R04963, EC 2.3.1.179). Catalysed by 3-oxoacyl-[acyl-carrier-protein] synthase II: JCM16775_0956.
Step 18: 3-Oxododecanoyl-[acp] <=> (3R)-3-Hydroxydodecanoyl-[acyl-carrier protein]. (3R)-3-Hydroxydodecanoyl-[acyl-carrier protein] + NADP+ <=> 3-Oxododecanoyl-[acp] + NADPH + H+ (R04964, EC 1.1.1.100). Catalysed by 3-oxoacyl-[acyl-carrier protein] reductase: JCM16775_0446, JCM16775_0859.
Step 19: (3R)-3-Hydroxydodecanoyl-[acyl-carrier protein] <=> trans-Dodec-2-enoyl-[acp]. (3R)-3-Hydroxydodecanoyl-[acyl-carrier protein] <=> trans-Dodec-2-enoyl-[acp] + H2O (R04965, EC 4.2.1.59). Catalysed by 3-hydroxyacyl-[acyl-carrier-protein] dehydratase: JCM16775_1388.
Step 20: trans-Dodec-2-enoyl-[acp] <=> Dodecanoyl-[acyl-carrier protein]. Dodecanoyl-[acyl-carrier protein] + NAD+ <=> trans-Dodec-2-enoyl-[acp] + NADH + H+ (R04724, EC 1.3.1.9). Catalysed by enoyl-[acyl-carrier protein] reductase / trans-2-enoyl-CoA reductase (NAD+): JCM16775_1698.
Step 21: Dodecanoyl-[acyl-carrier protein] + Malonyl-[acyl-carrier protein] => 3-Oxotetradecanoyl-[acp]. Dodecanoyl-[acyl-carrier protein] + Malonyl-[acyl-carrier protein] <=> 3-Oxotetradecanoyl-[acp] + CO2 + Acyl-carrier protein (R04726, EC 2.3.1.179). Catalysed by 3-oxoacyl-[acyl-carrier-protein] synthase II: JCM16775_0956.
Step 22: 3-Oxotetradecanoyl-[acp] <=> (3R)-3-Hydroxytetradecanoyl-[acyl-carrier protein]. (3R)-3-Hydroxytetradecanoyl-[acyl-carrier protein] + NADP+ <=> 3-Oxotetradecanoyl-[acp] + NADPH + H+ (R04566, EC 1.1.1.100). Catalysed by 3-oxoacyl-[acyl-carrier protein] reductase: JCM16775_0446, JCM16775_0859.
Step 23: (3R)-3-Hydroxytetradecanoyl-[acyl-carrier protein] <=> trans-Tetradec-2-enoyl-[acp]. (3R)-3-Hydroxytetradecanoyl-[acyl-carrier protein] <=> trans-Tetradec-2-enoyl-[acp] + H2O (R04568, EC 4.2.1.59). Catalysed by 3-hydroxyacyl-[acyl-carrier-protein] dehydratase: JCM16775_1388.
Step 24: trans-Tetradec-2-enoyl-[acp] <=> Tetradecanoyl-[acp]. Tetradecanoyl-[acp] + NAD+ <=> trans-Tetradec-2-enoyl-[acp] + NADH + H+ (R04966, EC 1.3.1.9). Catalysed by enoyl-[acyl-carrier protein] reductase / trans-2-enoyl-CoA reductase (NAD+): JCM16775_1698.
Step 25: Tetradecanoyl-[acp] + Malonyl-[acyl-carrier protein] => 3-Oxohexadecanoyl-[acp]. Tetradecanoyl-[acp] + Malonyl-[acyl-carrier protein] <=> 3-Oxohexadecanoyl-[acp] + CO2 + Acyl-carrier protein (R04968, EC 2.3.1.179). Catalysed by 3-oxoacyl-[acyl-carrier-protein] synthase II: JCM16775_0956.
Step 26: 3-Oxohexadecanoyl-[acp] <=> (3R)-3-Hydroxypalmitoyl-[acyl-carrier protein]. (3R)-3-Hydroxypalmitoyl-[acyl-carrier protein] + NADP+ <=> 3-Oxohexadecanoyl-[acp] + NADPH + H+ (R04543, EC 1.1.1.100). Catalysed by 3-oxoacyl-[acyl-carrier protein] reductase: JCM16775_0446, JCM16775_0859.
Step 27: (3R)-3-Hydroxypalmitoyl-[acyl-carrier protein] <=> trans-Hexadec-2-enoyl-[acp]. (3R)-3-Hydroxypalmitoyl-[acyl-carrier protein] <=> trans-Hexadec-2-enoyl-[acp] + H2O (R04544, EC 4.2.1.59). Catalysed by 3-hydroxyacyl-[acyl-carrier-protein] dehydratase: JCM16775_1388.
Step 28: trans-Hexadec-2-enoyl-[acp] <=> Hexadecanoyl-[acp]. Hexadecanoyl-[acp] + NAD+ <=> trans-Hexadec-2-enoyl-[acp] + NADH + H+ (R04969, EC 1.3.1.9). Catalysed by enoyl-[acyl-carrier protein] reductase / trans-2-enoyl-CoA reductase (NAD+): JCM16775_1698.

## Fatty acid biosynthesis, initiation (module M00082, complete in this genome)
Step 1: Acetyl-CoA <=> Malonyl-CoA. ATP + Acetyl-CoA + HCO3- <=> ADP + Orthophosphate + Malonyl-CoA (R00742, EC 6.4.1.2). Catalysed by acetyl-CoA carboxylase, biotin carboxylase subunit: JCM16775_2000; acetyl-CoA carboxylase carboxyl transferase subunit alpha: JCM16775_2090; acetyl-CoA carboxylase carboxyl transferase subunit beta: JCM16775_2091; acetyl-CoA carboxylase biotin carboxyl carrier protein: JCM16775_1999, JCM16775_2186.
Step 2: Malonyl-CoA => Malonyl-[acyl-carrier protein]. Malonyl-CoA + Acyl-carrier protein <=> CoA + Malonyl-[acyl-carrier protein] (R01626, EC 2.3.1.39). Catalysed by [acyl-carrier-protein] S-malonyltransferase: JCM16775_1938.
Step 3: From the substrate of step 1: Acetyl-CoA => Acetyl-[acyl-carrier protein]. Reaction R01624. No gene is listed for this step.
Step 4: Acetyl-[acyl-carrier protein] + Malonyl-[acyl-carrier protein] => Acetoacetyl-[acp]. Reaction R04355 (JCM16775_0956), as in step 1 of module M00083.
* Alternative to steps 3-4: Acetyl-CoA + Malonyl-[acyl-carrier protein] => Acetoacetyl-[acp]. Acetyl-CoA + Malonyl-[acyl-carrier protein] <=> Acetoacetyl-[acp] + CoA + CO2 (R10707, EC 2.3.1.180). Catalysed by 3-oxoacyl-[acyl-carrier-protein] synthase III: JCM16775_1940.

## Further reactions
* Hexadecanoic acid => Palmitoyl-CoA. ATP + Hexadecanoic acid + CoA <=> AMP + Palmitoyl-CoA + Diphosphate (R01280, EC 6.2.1.3). Catalysed by long-chain-fatty-acid---CoA ligase: JCM16775_2237.
* Acyl-[acyl-carrier protein] + Malonyl-[acyl-carrier protein] => 3-Oxoacyl-[acyl-carrier protein]. Acyl-[acyl-carrier protein] + Malonyl-[acyl-carrier protein] <=> 3-Oxoacyl-[acyl-carrier protein] + CO2 + Acyl-carrier protein (R02768, EC 2.3.1.179). Catalysed by 3-oxoacyl-[acyl-carrier-protein] synthase II: JCM16775_0956.
* 3-Oxoacyl-[acyl-carrier protein] <=> (3R)-3-Hydroxyacyl-[acyl-carrier protein]. (3R)-3-Hydroxyacyl-[acyl-carrier protein] + NADP+ <=> 3-Oxoacyl-[acyl-carrier protein] + NADPH + H+ (R02767, EC 1.1.1.100). Catalysed by 3-oxoacyl-[acyl-carrier protein] reductase: JCM16775_0446, JCM16775_0859.
* (3R)-3-Hydroxyacyl-[acyl-carrier protein] <=> trans-2,3-Dehydroacyl-[acyl-carrier protein]. (3R)-3-Hydroxyacyl-[acyl-carrier protein] <=> trans-2,3-Dehydroacyl-[acyl-carrier protein] + H2O (R10208, EC 4.2.1.59). Catalysed by 3-hydroxyacyl-[acyl-carrier-protein] dehydratase: JCM16775_1388.
* trans-2,3-Dehydroacyl-[acyl-carrier protein] <=> Acyl-[acyl-carrier protein]. Acyl-[acyl-carrier protein] + NAD+ <=> trans-2,3-Dehydroacyl-[acyl-carrier protein] + NADH + H+ (R01403, EC 1.3.1.9). Catalysed by enoyl-[acyl-carrier protein] reductase / trans-2-enoyl-CoA reductase (NAD+): JCM16775_1698.
* Hexadecanoyl-[acp] + Malonyl-[acyl-carrier protein] => 3-Oxostearoyl-[acp]. Hexadecanoyl-[acp] + Malonyl-[acyl-carrier protein] <=> 3-Oxostearoyl-[acp] + Acyl-carrier protein + CO2 (R07762, EC 2.3.1.179). Catalysed by 3-oxoacyl-[acyl-carrier-protein] synthase II: JCM16775_0956.
* 3-Oxostearoyl-[acp] <=> (3R)-3-Hydroxyoctadecanoyl-[acyl-carrier protein]. 3-Oxostearoyl-[acp] + NADPH + H+ <=> (3R)-3-Hydroxyoctadecanoyl-[acyl-carrier protein] + NADP+ (R07763, EC 1.1.1.100). Catalysed by 3-oxoacyl-[acyl-carrier protein] reductase: JCM16775_0446, JCM16775_0859.
* (3R)-3-Hydroxyoctadecanoyl-[acyl-carrier protein] <=> (2E)-Octadecenoyl-[acp]. (3R)-3-Hydroxyoctadecanoyl-[acyl-carrier protein] <=> (2E)-Octadecenoyl-[acp] + H2O (R07764, EC 2.3.1.-, 4.2.1.-). Catalysed by 3-hydroxyacyl-[acyl-carrier-protein] dehydratase: JCM16775_1388.
* Long-chain fatty acid => Long-chain acyl-CoA. ATP + Long-chain fatty acid + CoA <=> AMP + Diphosphate + Long-chain acyl-CoA (R00390, EC 6.2.1.3). Catalysed by long-chain-fatty-acid---CoA ligase: JCM16775_2237.

## Compounds on the reference map, across all species
Acetyl-CoA; Malonyl-CoA; Palmitoyl-CoA; Acyl-[acyl-carrier protein]; Acyl-carrier protein; Hexadecanoic acid; Malonate; Long-chain fatty acid; 3-Oxoacyl-[acyl-carrier protein]; trans-2,3-Dehydroacyl-[acyl-carrier protein]; (9Z)-Octadecenoic acid; Oleoyl-[acyl-carrier protein]; Malonyl-[acyl-carrier protein]; (3R)-3-Hydroxyacyl-[acyl-carrier protein]; Octadecanoic acid; Decanoic acid; Dodecanoic acid; Long-chain acyl-CoA; Acetyl-[acyl-carrier protein]; Octadecanoyl-[acyl-carrier protein]; cis-Dec-3-enoyl-[acp]; But-2-enoyl-[acyl-carrier protein]; (3R)-3-Hydroxybutanoyl-[acyl-carrier protein]; (3R)-3-Hydroxydecanoyl-[acyl-carrier protein]; (3R)-3-Hydroxyoctanoyl-[acyl-carrier protein]; (3R)-3-Hydroxypalmitoyl-[acyl-carrier protein]; (3R)-3-Hydroxytetradecanoyl-[acyl-carrier protein]; Dodecanoyl-[acyl-carrier protein]; Acetoacetyl-[acp]; Butyryl-[acp]; 3-Oxohexanoyl-[acp]; (3R)-3-Hydroxyhexanoyl-[acyl-carrier protein]; trans-Hex-2-enoyl-[acp]; Hexanoyl-[acp]; 3-Oxooctanoyl-[acp]; trans-Oct-2-enoyl-[acp]; Octanoyl-[acp]; 3-Oxodecanoyl-[acp]; trans-Dec-2-enoyl-[acp]; Decanoyl-[acp]; 3-Oxododecanoyl-[acp]; (3R)-3-Hydroxydodecanoyl-[acyl-carrier protein]; trans-Dodec-2-enoyl-[acp]; 3-Oxotetradecanoyl-[acp]; trans-Tetradec-2-enoyl-[acp]; Tetradecanoyl-[acp]; 3-Oxohexadecanoyl-[acp]; trans-Hexadec-2-enoyl-[acp]; Hexadecanoyl-[acp]; Octanoic acid; Tetradecanoic acid; (9Z)-Hexadecenoic acid; 3-Oxostearoyl-[acp]; (3R)-3-Hydroxyoctadecanoyl-[acyl-carrier protein]; (2E)-Octadecenoyl-[acp]; Hexadecenoyl-[acyl-carrier protein]; Long-chain acyl-[acyl-carrier protein]; n-7 Unsaturated acyl-[acyl-carrier protein]

## Modules complete in this genome
* beta-Oxidation, acyl-CoA synthesis (M00086)
* Fatty acid biosynthesis, initiation (M00082)
* Fatty acid biosynthesis, elongation (M00083)

## Related pathways
* Citrate cycle (TCA cycle); Fatty acid degradation; Glycerolipid metabolism; Glycerophospholipid metabolism; Pyruvate metabolism; Lipoic acid metabolism
